DUMP biosynthesis in Rhodopirellula europaea 6C

Class: Pyrimidine metabolism. Proteins placed by automatic annotation (unreviewed entries).

Sub-pathway: dUMP from dCTP (dUTP route)
Step 1 of 2: dCTP deaminase (EC 3.5.4.13). Genes: dcd (RE6C_02569, M2B3G3)
  dCTP + H2O + H(+) = dUTP + NH4(+) [RHEA:22680]
